Priestia aryabhattai DPX-1
==========================

Carbohydrate-active enzymes of this genome, by CAZy family (locus or protein name [GenBank protein]).
Taxonomy ID: 412384
Lineage: cellular organisms; Bacteria; Bacillati; Bacillota; Bacilli; Caryophanales; Bacillaceae; Priestia
Glycoside Hydrolases (GH) in 41 proteins; GlycosylTransferases (GT) in 40 proteins; Polysaccharide Lyases (PL) in 1 proteins; Carbohydrate Esterases (CE) in 14 proteins; Carbohydrate-Binding Modules (CBM) in 28 proteins

GH1 (3): ACRBU7_08260 [XVG50828.1]; ACRBU7_29880 [XVG52372.1]; ACRBU7_17480 (BglA) [XVG47567.1]
GH2 (1): ACRBU7_11440 [XVG51410.1]
GH4 (4): ACRBU7_14525 [XVG46996.1]; ACRBU7_05320 [XVG50271.1]; ACRBU7_04085 [XVG50033.1]; ACRBU7_30070 [XVG52407.1]
GH13 (5): ACRBU7_26925 [XVG49326.1]; ACRBU7_13055 [XVG51710.1]; ACRBU7_07370 [XVG50664.1]; ACRBU7_03375 [XVG49900.1]; ACRBU7_05025 (TreC) [XVG50212.1]
GH14+CBM20 (1): ACRBU7_01835 [XVG49651.1]
GH18 (1): ACRBU7_28960 [XVG52193.1]
GH23 (1): ACRBU7_03725 [XVG49964.1]
GH25 (3): ACRBU7_14695 [XVG51840.1]; ACRBU7_12725 [XVG51646.1]; ACRBU7_12205 [XVG51549.1]
GH28 (1): ACRBU7_10115 [XVG51156.1]
GH31 (1): ACRBU7_17855 [XVG47636.1]
GH32 (4): ACRBU7_19945 [XVG48021.1]; ACRBU7_28725 [XVG52340.1]; ACRBU7_08085 [XVG51783.1]; ACRBU7_07940 [XVG50771.1]
GH32+CBM66+CBM38+GH32+CBM66 (1): ACRBU7_08125 [XVG50805.1]
GH36 (1): ACRBU7_02355 [XVG49730.1]
GH42 (1): ACRBU7_10120 [XVG51157.1]
GH57+GT4 (1): ACRBU7_23235 [XVG48654.1]
GH68 (2): ACRBU7_07935 [XVG50770.1]; ACRBU7_08095 [XVG50799.1]
GH170 (3): ACRBU7_30060 [XVG52405.1]; ACRBU7_04670 [XVG50144.1]; ACRBU7_05335 [XVG50274.1]
GH176 (1): ACRBU7_20320 [XVG48090.1]
GT1 (3): ACRBU7_16275 [XVG47333.1]; ACRBU7_07665 [XVG50717.1]; ACRBU7_16990 [XVG47471.1]
GT2 (11): ACRBU7_15480 [XVG47179.1]; ACRBU7_17615 (fragment) [XVG47590.1]; ACRBU7_11165 [XVG51357.1]; ACRBU7_04930 [XVG50193.1]; ACRBU7_19800 (PgaC) [XVG47992.1]; ACRBU7_27310 [XVG52001.1]; ACRBU7_26820 [XVG49307.1]; ACRBU7_20515 [XVG48129.1]; ACRBU7_10595 [XVG51250.1]; ACRBU7_27335 [XVG52005.1]; ACRBU7_27480 [XVG51941.1]
GT2+GT2 (2): ACRBU7_20080 [XVG48046.1]; ACRBU7_20070 [XVG48044.1]
GT4 (7): ACRBU7_05830 [XVG50369.1]; ACRBU7_05835 [XVG50370.1]; ACRBU7_24990 [XVG48979.1]; ACRBU7_27380 [XVG52012.1]; ACRBU7_05845 [XVG50372.1]; ACRBU7_07110 (BshA) [XVG50613.1]; ACRBU7_26815 [XVG49306.1]
GT5 (1): ACRBU7_25170 (GlgA) [XVG49013.1]
GT26 (1): ACRBU7_26350 [XVG49215.1]
GT28 (4): ACRBU7_15560 [XVG47195.1]; ACRBU7_15880 [XVG47255.1]; ACRBU7_08605 [XVG50887.1]; ACRBU7_25830 [XVG49118.1]
GT35 (1): ACRBU7_25165 [XVG49012.1]
GT51 (4): ACRBU7_26680 [XVG49279.1]; ACRBU7_03065 [XVG49861.1]; ACRBU7_07185 [XVG50628.1]; ACRBU7_15580 [XVG47199.1]
GT119 (5): ACRBU7_07015 [XVG50594.1]; ACRBU7_20770 [XVG48180.1]; ACRBU7_30165 (FtsW) [XVG52521.1]; ACRBU7_22060 (SpovE) [XVG48428.1]; ACRBU7_12790 (fragment) [XVG51659.1]
PL9 (1): ACRBU7_09015 (fragment) [XVG50963.1]
CE4 (11): ACRBU7_08610 [XVG50888.1]; ACRBU7_10350 [XVG51202.1]; ACRBU7_00880 (PdaB) [XVG49505.1]; ACRBU7_21390 [XVG48298.1]; ACRBU7_01990 (PdaA) [XVG49680.1]; ACRBU7_15570 [XVG47197.1]; ACRBU7_19790 [XVG47990.1]; ACRBU7_10640 [XVG51259.1]; ACRBU7_20120 [XVG48054.1]; ACRBU7_17610 [XVG47589.1]; ACRBU7_10425 [XVG51217.1]
CE9 (1): ACRBU7_06065 (NagA) [XVG50413.1]
CE14 (1): ACRBU7_07105 (Bshb1) [XVG50612.1]
CEnc (1): ACRBU7_18675 [XVG47782.1]
CBM41+CBM41+CBM48+GH13 (1): ACRBU7_10670 (PulA) [XVG51265.1]
CBM50 (10): ACRBU7_21155 [XVG48255.1]; ACRBU7_06765 [XVG50546.1]; ACRBU7_14285 [XVG46949.1]; ACRBU7_06605 [XVG50514.1]; ACRBU7_15545 [XVG47192.1]; ACRBU7_11320 [XVG51388.1]; ACRBU7_23935 (SafA) [XVG48780.1]; ACRBU7_24090 (SpoviD) [XVG48811.1]; ACRBU7_22505 [XVG48516.1]; ACRBU7_20585 (SafA) [XVG48143.1]
CBM50+CBM50 (4): ACRBU7_16690 [XVG47414.1]; ACRBU7_02455 [XVG49745.1]; ACRBU7_15550 [XVG47193.1]; ACRBU7_16440 [XVG47364.1]
CBM50+CBM50+CBM50 (2): ACRBU7_11985 [XVG51507.1]; ACRBU7_26375 [XVG49220.1]
CBM50+CBM50+GH18 (3): ACRBU7_08940 [XVG50949.1]; ACRBU7_00105 [XVG49377.1]; ACRBU7_07660 [XVG50716.1]
CBM68+CBM48+GH13 (1): ACRBU7_24875 (PulA) [XVG48956.1]
CBMnc (1): ACRBU7_03890 [XVG49996.1]
CBMnc+GH13 (1): ACRBU7_25185 (GlgB) [XVG49016.1]